Gut microbiome atlas model msp_0009: Cysteine and methionine metabolism
Organism: [Clostridium] bolteae (metagenomic species pangenome msp_0009)
33 reactions.
The model file names no subsystems; reactions are grouped by the subsystem or pathway that their identifiers have in BiGG, VMH, KEGG or MetaCyc, so a group may be only a fragment of its pathway.

1. serine O-acetyltransferase (rxn00423), EC 2.3.1.30
   Acetyl-CoA + L-Serine → CoA + O-Acetyl-L-serine  (cytosol)

2. O3-Acetyl-L-serine acetate-lyase (adding hydrogen sulfide) (rxn00649), EC 2.5.1.47, 2.5.1.65, 4.2.99.8
   H2S + O-Acetyl-L-serine → Acetate + H+ + L-Cysteine  (cytosol)

3. O-Acetyl-L-homoserine succinate-lyase (adding cysteine) (rxn02302), EC 2.5.1.49, 4.2.99.9
   L-Cysteine + O-Acetyl-L-homoserine ⇌ Acetate + Cystathionine  (cytosol)

4. L-Cysteine L-homocysteine-lyase (deaminating) (rxn00566), EC 4.1.99.1, 4.4.1.1, 4.4.1.8
   H2O + L-Cysteine → NH3 + Pyruvate + H2S  (cytosol)

5. L-Cystine Lysteine-lyase (deaminating) (rxn01735), EC 4.4.1.1, 4.4.1.8
   H2O + L-Cystine ⇌ NH3 + Pyruvate + Thiocysteine  (cytosol)

6. O-Acetyl-L-homoserine acetate-lyase (adding methanethiol) (rxn00952), EC 2.5.1.49, 4.2.99.8, 4.2.99.10
   H2S + O-Acetyl-L-homoserine → Acetate + H+ + Homocysteine  (cytosol)

7. S-Adenosyl-L-homocysteine hydrolase (rxn00141), EC 3.3.1.1
   Adenosine + Homocysteine → H2O + S-Adenosyl-homocysteine  (cytosol)

8. S-Adenosyl-L-homocysteine homocysteinylribohydrolase (rxn00143), EC 3.2.2.9
   H2O + S-Adenosyl-homocysteine ⇌ Adenine + S-Ribosylhomocysteine  (cytosol)

9. Methylthioadenosine methylthioribohydrolase (rxn01021), EC 3.2.2.16, 3.2.2.9
   H2O + 5-Methylthioadenosine ⇌ Adenine + 5-Methylthio-D-ribose  (cytosol)

10. 5'-Methylthioadenosine:orthophosphate (rxn01022), EC 2.4.2.28
   Phosphate + H+ + 5-Methylthioadenosine ⇌ Adenine + methylthioribose-1-phosphate  (cytosol)

11. 5-Methylthio-5-deoxy-D-ribose-1-phosphate ketol-isomerase (rxn03057), EC 5.3.1.23
   methylthioribose-1-phosphate ⇌ methylthioribulose-1-phosphate  (cytosol)

12. ATP:S5-methyl-5-thio-D-ribose 1-phosphotransferase (rxn02894), EC 2.7.1.100
   ATP + 5-Methylthio-D-ribose → ADP + methylthioribose-1-phosphate  (cytosol)

13. 5-Methyltetrahydrofolate:L-homocysteine S-methyltransferase (rxn00693), EC 2.1.1.13, 2.1.1.14
   5-Methyltetrahydrofolate + Homocysteine → L-Methionine + Tetrahydrofolate  (cytosol)

14. ATP:L-methione S-adenosyltransferase (rxn00126), EC 2.5.1.6
   H2O + ATP + L-Methionine ⇌ Phosphate + PPi + S-Adenosyl-L-methionine  (cytosol)

15. S-Adenosyl-L-methionine carboxy-lyase (rxn00127), EC 4.1.1.50
   S-Adenosyl-L-methionine + H+ → CO2 + S-Adenosylmethioninamine  (cytosol)

16. S-Adenosylmethioninamine:putrescine 3-aminopropyltransferase (rxn01406), EC 2.5.1.16
   Putrescine + S-Adenosylmethioninamine → H+ + 5-Methylthioadenosine + Spermidine  (cytosol)

17. S-Adenosylmethioninamine:putrescine 3-aminopropyltransferase (rxn02061), EC 2.5.1.16, 2.5.1.22
   Spermidine + S-Adenosylmethioninamine → H+ + 5-Methylthioadenosine + Spermine  (cytosol)

18. L-Methionine methanethiol-lyase (deaminating) (rxn00456), EC 4.4.1.11
   H2O + L-Methionine ⇌ NH3 + 2-Oxobutyrate + MTTL  (cytosol)

19. 5-Methyltetrahydropteroyltri-L-glutamate:L-homocysteine (rxn03052), EC 2.1.1.14
   5-Methyltetrahydropteroyltri-L-glutamate + Homocysteine → L-Methionine + Tetrahydropteroyltri-L-glutamate  (cytosol)

20. O-Succinyl-L-homoserine succinate-lyase (adding cysteine) (rxn05957), EC 2.5.1.48, 4.2.99.9, 2.5.1.-
   H2S + O-Succinyl-L-homoserine → Succinate + H+ + Homocysteine  (cytosol)

21. L-Cysteine:2-oxoglutarate aminotransferase (rxn00647), EC 2.6.1.3, 2.6.1.1
   2-Oxoglutarate + L-Cysteine ⇌ L-Glutamate + Mercaptopyruvate  (cytosol)

22. L-Cysteate:2-oxoglutarate aminotransferase (rxn01757), EC 2.6.1.1
   2-Oxoglutarate + L-Cysteate ⇌ L-Glutamate + 3-Sulfopyruvate  (cytosol)

23. 3-Sulfino-L-alanine:2-oxoglutarate aminotransferase (rxn01906), EC 2.6.1.1
   L-Glutamate + 3-Sulfinopyruvate → 2-Oxoglutarate + 3-Sulfinoalanine  (cytosol)

24. (R)-2-Hydroxyacid:NAD+ oxidoreductase (rxn03963), EC 1.1.1.272
   NADH + H+ + 3-Sulfopyruvate → NAD + (S)-3-Sulfolactate  (cytosol)

25. (R)-2-hydroxyacid:NAD+ oxidoreductase (rxn04934), EC 1.1.1.272
   NADH + H+ + 3-Sulfopyruvate → NAD + (2R)-3-Sulfolactate  (cytosol)

26. 3-Mercaptolactate:NAD+ oxidoreductase (rxn02228), EC 1.1.1.27
   NADH + H+ + Mercaptopyruvate → NAD + 3-Mercaptolactate  (cytosol)

27. 3-Mercaptopyruvate:cyanide sulfurtransferase (rxn02229), EC 2.8.1.2
   Sulfite + Mercaptopyruvate → Pyruvate + H+ + H2S2O3  (cytosol)

28. O-Acetyl-L-homoserine acetate-lyase (adding methanethiol) (rxn06078), EC 2.5.1.49
   H2S2O3 + O-Acetyl-L-homoserine + trdrd → Acetate + Sulfite + Homocysteine + trdox  (cytosol)

29. L-Serine hydro-lyase (deaminating) (rxn00426), EC 4.3.1.17
   L-Serine ⇌ H2O + Dehydroalanine  (cytosol)

30. Acetyl-CoA:L-homoserine O-acetyltransferase (rxn01303), EC 2.3.1.31
   Acetyl-CoA + L-Homoserine → CoA + O-Acetyl-L-homoserine  (cytosol)

31. Succinyl-CoA:L-homoserine O-succinyltransferase (rxn01304), EC 2.3.1.46
   Succinyl-CoA + L-Homoserine → CoA + O-Succinyl-L-homoserine  (cytosol)

32. O-Succinyl-L-homoserine succinate-lyase (adding cysteine) (rxn00740), EC 2.5.1.48, 4.2.99.9
   H2O + O-Succinyl-L-homoserine → NH3 + Succinate + H+ + 2-Oxobutyrate  (cytosol)

33. 2,3-diketo-5-methylthiopentyl-1-phosphate enolase (rxn05105), EC 3.1.3.77
   2,3-diketo5-methylthio-1-phosphopentane ⇌ H+ + 2-Hydroxy-3-keto-5-methylthiopentenyl-1-phosphate  (cytosol)